Tetrahydrofolate biosynthesis in Gottschalkia acidurici 9a

Class: Cofactor biosynthesis. Proteins placed by automatic annotation (unreviewed entries).

Sub-pathway: 2-amino-4-hydroxy-6-hydroxymethyl-7,8-dihydropteridine diphosphate from 7,8-dihydroneopterin triphosphate
Step 3 of 4: dihydroneopterin aldolase (EC 4.1.2.25). Genes: folB (Curi_c21050, K0B0Q8)
  7,8-dihydroneopterin = 6-hydroxymethyl-7,8-dihydropterin + glycolaldehyde [RHEA:10540]
Step 4 of 4: 2-amino-4-hydroxy-6-hydroxymethyldihydropteridine diphosphokinase (EC 2.7.6.3). Genes: folK (Curi_c21040, K0AZ83)
  6-hydroxymethyl-7,8-dihydropterin + ATP = (7,8-dihydropterin-6-yl)methyl diphosphate + AMP + H(+) [RHEA:11412]

Sub-pathway: 7,8-dihydrofolate from 2-amino-4-hydroxy-6-hydroxymethyl-7,8-dihydropteridine diphosphate and 4-aminobenzoate
Step 1 of 2: dihydropteroate synthase (EC 2.5.1.15). Genes: folP (Curi_c21060, K0B2F1)
  (7,8-dihydropterin-6-yl)methyl diphosphate + 4-aminobenzoate = 7,8-dihydropteroate + diphosphate [RHEA:19949]
